Organism: Citromicrobium JL477, genome GCF_001304795.1 (Alphaproteobacteria); 2 of 3 orthologous groups of one pathway present.

- SrkA, Homoserine kinase (COG2334; EC 2.7.1.39): WG74_RS07385 (WP_010238943.1, 323 aa)
  L-homoserine + ATP = O-phospho-L-homoserine + ADP + H(+)
- ThrC, Threonine synthase (COG0498; EC 4.2.3.1): WG74_RS08845 (WP_010238367.1, 464 aa)
  O-phospho-L-homoserine + H2O = L-threonine + phosphate
Not found in this genome: ThrB (COG0083)

Pathway or system: Threonine biosynthesis.
